1945581.3 (emmamglass/ProbioticsAndWomensHealth): Exchange and demand reactions
Organism: Chryseobacterium mucoviscidosis
50 reactions.

Boundary reactions, extracellular, both ways: L-Tyrosine; Folate; L-Phenylalanine; Cl-; Mn2+; Tetrathionate; K+; L-Tryptophan; BIOT; Co2+; Thiamin; Pyridoxol; D-Fructose; L-Proline; Na+; Phosphate; PAN; Fe2+; Citrulline; L-Methionine; Citrate; L-Valine; L-Leucine; Oxaloacetate; Thyminose; Mg; Riboflavin; Ca2+; Deoxyadenosine; H+; H2O; D-mannose-6-phosphate; Sulfite; methymenaquinol 7; L-Alanine; L-Arginine; L-Asparagine; L-Aspartate; L-Cysteine; L-Glutamine; L-Glutamate; Glycine; L-Histidine; L-Isoleucine; L-Lysine; L-Serine; L-Threonine; D-Glucose; Ubiquinone-8.

Boundary reactions, cytosol, leaves the system: Biomass.